Organism: Metabacillus harenarius. Proteins placed by automatic annotation (unreviewed entries).

Member: D-alanine--D-alanine ligase (EC 6.3.2.4). Genes: ddl (A9C19_18720, A0A1L3MW61)
  2 D-alanine + ATP = D-alanyl-D-alanine + ADP + phosphate + H(+) [RHEA:11224]
Member: UDP-N-acetylmuramate dehydrogenase (EC 1.3.1.98). Genes: murB (A9C19_11615, A0A1L3MSP4)
  UDP-N-acetyl-alpha-D-muramate + NADP(+) = UDP-N-acetyl-3-O-(1-carboxyvinyl)-alpha-D-glucosamine + NADPH + H(+) [RHEA:12248]
Member: glutamate racemase (EC 5.1.1.3). Genes: murI (A9C19_05170, A0A1L3MP93)
  L-glutamate = D-glutamate [RHEA:12813]
Member: UDP-N-acetylmuramoyl-L-alanine--D-glutamate ligase (EC 6.3.2.9). Genes: murD (A9C19_11630, A0A1L3MST2)
  UDP-N-acetyl-alpha-D-muramoyl-L-alanine + D-glutamate + ATP = UDP-N-acetyl-alpha-D-muramoyl-L-alanyl-D-glutamate + ADP + phosphate + H(+) [RHEA:16429]
Member: UDP-N-acetylglucosamine 1-carboxyvinyltransferase (EC 2.5.1.7). Genes: murA (A9C19_00555, A0A1L3MLY3), murA (A9C19_00785, A0A1L3MM50), murA (A9C19_19040, A0A1L3MWB8)
  phosphoenolpyruvate + UDP-N-acetyl-alpha-D-glucosamine = UDP-N-acetyl-3-O-(1-carboxyvinyl)-alpha-D-glucosamine + phosphate [RHEA:18681]
Member: UDP-N-acetylmuramate--L-alanine ligase (EC 6.3.2.8). Genes: murC (A9C19_04475, A0A1L3MNW9)
  UDP-N-acetyl-alpha-D-muramate + L-alanine + ATP = UDP-N-acetyl-alpha-D-muramoyl-L-alanine + ADP + phosphate + H(+) [RHEA:23372]
Member: UDP-N-acetylmuramoyl-L-alanyl-D-glutamate--2,6-diaminopimelate ligase (EC 6.3.2.13). Genes: murE (A9C19_11640, A0A1L3MXL0)
  UDP-N-acetyl-alpha-D-muramoyl-L-alanyl-D-glutamate + meso-2,6-diaminopimelate + ATP = UDP-N-acetyl-alpha-D-muramoyl-L-alanyl-gamma-D-glutamyl-meso-2,6-diaminopimelate + ADP + phosphate + H(+) [RHEA:23676]
Member: UDP-N-acetylmuramoyl-tripeptide--D-alanyl-D-alanine ligase (EC 6.3.2.10). Genes: murF (A9C19_18715, A0A1L3MWB9)
  D-alanyl-D-alanine + UDP-N-acetyl-alpha-D-muramoyl-L-alanyl-gamma-D-glutamyl-meso-2,6-diaminopimelate + ATP = UDP-N-acetyl-alpha-D-muramoyl-L-alanyl-gamma-D-glutamyl-meso-2,6-diaminopimeloyl-D-alanyl-D-alanine + ADP + phosphate + H(+) [RHEA:28374]
Member: phospho-N-acetylmuramoyl-pentapeptide-transferase (EC 2.7.8.13). Genes: mraY (A9C19_11635, A0A1L3MSM6)
  UDP-N-acetyl-alpha-D-muramoyl-L-alanyl-gamma-D-glutamyl-meso-2,6-diaminopimeloyl-D-alanyl-D-alanine + di-trans,octa-cis-undecaprenyl phosphate = di-trans,octa-cis-undecaprenyl diphospho-N-acetyl-alpha-D-muramoyl-L-alanyl-D-glutamyl-meso-2,6-diaminopimeloyl-D-alanyl-D-alanine + UMP [RHEA:28386]
Member: undecaprenyldiphospho-muramoylpentapeptide beta-N-acetylglucosaminyltransferase (EC 2.4.1.227). Genes: murG (A9C19_11620, A0A1L3MSM1)
  di-trans,octa-cis-undecaprenyl diphospho-N-acetyl-alpha-D-muramoyl-L-alanyl-D-glutamyl-meso-2,6-diaminopimeloyl-D-alanyl-D-alanine + UDP-N-acetyl-alpha-D-glucosamine = di-trans,octa-cis-undecaprenyl diphospho-[N-acetyl-alpha-D-glucosaminyl-(1->4)]-N-acetyl-alpha-D-muramoyl-L-alanyl-D-glutamyl-meso-2,6-diaminopimeloyl-D-alanyl-D-alanine + UDP + H(+) [RHEA:31227]
Other members. Genes: A9C19_05820 (A0A1L3MPM2), A9C19_07220 (A0A1L3MQE8), A9C19_07115 (A0A1L3MQF1), A9C19_06825 (A0A1L3MQF2), A9C19_11645 (A0A1L3MSM8), A9C19_12400 (A0A1L3MT30), A9C19_12525 (A0A1L3MT92), A9C19_13340 (A0A1L3MTM5), A9C19_11650 (A0A1L3MXL2), A9C19_19885 (A0A1L3MXX0)

Pathway: peptidoglycan biosynthesis (cell wall biogenesis) in Metabacillus harenarius.
